Pyrimidine biosynthesis in Streptococcus pyogenes M1 GAS SF370

Genome GCF_000006785.2 (Bacilli); 9 of 10 orthologous groups present.

- PyrB, Asparta (COG0540; Hte carbamoyltransferase, catalytic subunit): SPY_RS03465 (WP_004218947.1, 311 aa)
- AllB, Dihydroorotase (COG0044; EC 3.5.2.3): SPY_RS03780 (WP_010922183.1, 422 aa)
  (S)-dihydroorotate + H2O = N-carbamoyl-L-aspartate + H(+)
- PyrD, Dihydroorotate dehydrogenase (COG0167; EC 1.3.5.2): SPY_RS05930 (WP_010922443.1, 311 aa)
  (S)-dihydroorotate + a quinone = orotate + a quinol
- PyrE, Orotate phosphoribosyltransferase (COG0461; EC 2.4.2.10): SPY_RS03755 (WP_010922180.1, 209 aa)
  orotidine 5'-phosphate + diphosphate = orotate + 5-phospho-alpha-D-ribose 1-diphosphate
- PyrF, Orotidine-5'-phosphate decarboxylase (COG0284; EC 4.1.1.23): SPY_RS03750 (WP_010922179.1, 230 aa)
  orotidine 5'-phosphate + H(+) = UMP + CO2
- Adk, Adenylate kinase (COG0563; EC 2.7.4.3): SPY_RS00445 (WP_010921787.1, 212 aa), SPY_RS08295 (WP_010922704.1, 168 aa)
  AMP + ATP = 2 ADP
- PyrH, Uridylate kinase (COG0528; EC 2.7.4.22): SPY_RS01970 (WP_002985765.1, 242 aa)
  UMP + ATP = UDP + ADP
- Ndk, Nucleoside diphosphate kinase (COG0105; EC 2.7.4.6): SPY_RS03595 (WP_002990197.1, 58 aa)
  (1) a ribonucleoside 5'-diphosphate + ATP = a ribonucleoside 5'-triphosphate + ADP. (2) a 2'-deoxyribonucleoside 5'-diphosphate + ATP = a 2'-deoxyribonucleoside 5'-triphosphate + ADP
- PyrG, CTP synthase (UTP-ammonia lyase) (COG0504; EC 6.3.4.2): SPY_RS07850 (WP_002988149.1, 534 aa)
  UTP + L-glutamine + ATP + H2O = CTP + L-glutamate + ADP + phosphate + 2 H(+)
Not found in this genome: PyrC (COG0418)
